DTDP-L-rhamnose biosynthesis in Geotalea daltonii FRC-32

Class: Carbohydrate biosynthesis. Proteins placed by automatic annotation (unreviewed entries).

Member: dTDP-4-dehydrorhamnose reductase (EC 1.1.1.133). Genes: Geob_0663 (B9M0J1), Geob_1457 (B9M561), rmlD (Geob_1871, B9M7E0), Geob_2135 (B9M8Z3)
  dTDP-beta-L-rhamnose + NADP(+) = dTDP-4-dehydro-beta-L-rhamnose + NADPH + H(+) [RHEA:21796]
